One carbon pool by folate in Akkermansia sp. KLE1605 (metagenomic species pangenome msp_0201)
Subsystem of Gut microbiome atlas model msp_0201, a genome-scale metabolic model of Akkermansia sp. KLE1605 (metagenomic species pangenome msp_0201). It holds 15 reactions.
The model file names no subsystems; reactions are grouped by the subsystem or pathway that their identifiers have in BiGG, VMH, KEGG or MetaCyc, so a group may be only a fragment of its pathway.

1. 5,6,7,8-Tetrahydrofolate:NAD+ oxidoreductase, EC 1.5.1.3
   NADH + H+ + Dihydrofolate → NAD + Tetrahydrofolate  (cytosol)

2. Formate:tetrahydrofolate ligase (ADP-forming), EC 3.5.4.9, 6.3.4.3
   ATP + Formate + Tetrahydrofolate → ADP + Phosphate + 10-Formyltetrahydrofolate  (cytosol)

3. 5,10-Methenyltetrahydrofolate 5-hydrolase(decyclizing), EC 3.5.4.9, 6.3.4.3
   H2O + 5-10-Methenyltetrahydrofolate ⇌ H+ + 10-Formyltetrahydrofolate  (cytosol)

4. 10-Formyltetrahydrofolate:L-methionyl-tRNA N-formyltransferase, EC 2.1.2.9
   10-Formyltetrahydrofolate + L-Methionyl-tRNA → H+ + Tetrahydrofolate + N-Formylmethionyl-tRNA  (cytosol)

5. dihydrofolate reductase, EC 1.5.1.3
   2 NADP + Tetrahydrofolate → 2 NADPH + 2 H+ + Folate  (cytosol)

6. 5,6,7,8-Tetrahydrofolate:NAD+ oxidoreductase, EC 1.5.1.3
   2 NAD + Tetrahydrofolate ⇌ 2 NADH + 2 H+ + Folate  (cytosol)

7. 5,6,7,8-Tetrahydrofolate:NADP+ oxidoreductase, EC 1.5.1.3
   NADPH + H+ + Dihydrofolate → NADP + Tetrahydrofolate  (cytosol)

8. 5,10-methylenetetrahydrofolate:NADP+ oxidoreductase, EC 1.5.1.5
   NADP + 5-10-Methylenetetrahydrofolate ⇌ NADPH + 5-10-Methenyltetrahydrofolate  (cytosol)

9. S-Aminomethyldihydrolipoylprotein:(6S)-tetrahydrofolate, EC 2.1.2.10
   H2O + 5-10-Methenyltetrahydrofolate ⇌ H+ + 5-Formyltetrahydrofolate  (cytosol)

10. 5-Formyltetrahydrofolate cyclo-ligase (ADP-forming), EC 6.3.3.2
   ATP + 5-Formyltetrahydrofolate → ADP + Phosphate + 5-10-Methenyltetrahydrofolate  (cytosol)

11. rxn03005, EC 2.1.2.2
   H2O + 5-10-Methenyltetrahydrofolate + GAR → 2 H+ + Tetrahydrofolate + N-Formyl-GAR  (cytosol)

12. 5-methyltetrahydrofolate:NADP+ oxidoreductase, EC 1.5.1.20, 1.7.99.5
   NADPH + H+ + 5-10-Methylenetetrahydrofolate → NADP + 5-Methyltetrahydrofolate  (cytosol)

13. Dihydrofolate:NAD+ oxidoreductase, EC 1.5.1.3
   NAD + Dihydrofolate → NADH + H+ + Folate  (cytosol)

14. Dihydrofolate:NADP+ oxidoreductase, EC 1.5.1.3
   NADP + Dihydrofolate → NADPH + H+ + Folate  (cytosol)

15. 5-methyltetrahydrofolate:NAD+ oxidoreductase, EC 1.5.1.20
   NADH + H+ + 5-10-Methylenetetrahydrofolate → NAD + 5-Methyltetrahydrofolate  (cytosol)